Organism: Brassica rapa FPsc
Source: Brapa_fpscCyc enzyme list, placed on PMN pathways by enzyme name (computationally predicted pathway/genome database)

Steps:
1. uroporphyrinogen-III + 4 H+ => coproporphyrinogen III + 4 CO2 (EC 4.1.1.37)
   enzyme: uroporphyrinogen decarboxylase, encoded by Brara.E02642, Brara.E00173, Brara.D02466
2. coproporphyrinogen III + dioxygen + 2 H+ => protoporphyrinogen IX + 2 CO2 + 2 H2O (EC 1.3.3.3)
   enzyme: coproporphyrinogen III oxidase, encoded by Brara.J00187, Brara.I05534
3. protoporphyrinogen IX + 3 dioxygen => protoporphyrin IX + 3 hydrogen peroxide (EC 1.3.3.4)
   enzyme: protoporphyrinogen oxidase, encoded by Brara.J00097, Brara.J02031
4. ATP + protoporphyrin IX + Mg2+ + H2O => 3 H+ + Mg-protoporphyrin + phosphate + ADP (EC 6.6.1.1)
   enzyme: magnesium chelatase, encoded by Brara.F00532, Brara.K00442, Brara.B02858, Brara.C00575, Brara.K01115
5. S-adenosyl-L-methionine + Mg-protoporphyrin => S-adenosyl-L-homocysteine + magnesium-protoporphyrin IX 13-monomethyl ester (EC 2.1.1.11)
   enzyme: S-adenosyl-L-methionine:Mg-protoporphyrin IX methyltransferase, encoded by Brara.K01553, Brara.A01508
6. magnesium-protoporphyrin IX 13-monomethyl ester + dioxygen + NADPH + H+ => 131-hydroxy-magnesium-protoporphyrin IX 13-monomethyl ester + NADP+ + H2O (EC 1.14.13.81)
   enzyme: magnesium-protoporphyrin-IX 13-monomethyl ester,NADPH:oxygen monooxygenase, encoded by Brara.I03920, Brara.G01716, Brara.C01149, Brara.J01214
7. 131-hydroxy-magnesium-protoporphyrin IX 13-monomethyl ester + NADPH + H+ + dioxygen => 131-oxo-magnesium-protoporphyrin IX 13-monomethyl ester + NADP+ + 2 H2O (EC 1.14.13.81)
   enzyme: 131-hydroxy-magnesium-protoporphyrin IX 13-monomethyl ester 13-dehydrogenase, encoded by Brara.I03920, Brara.G01716, Brara.C01149, Brara.J01214
8. 131-oxo-magnesium-protoporphyrin IX 13-monomethyl ester + dioxygen + NADPH => 3,8-divinyl protochlorophyllide a + NADP+ + 2 H2O (EC 1.14.13.81)
   enzyme: 131-oxo-magnesium-protoporphyrin IX 13-monomethyl ester dehydrogenase, encoded by Brara.I03920, Brara.G01716, Brara.C01149, Brara.J01214
9. 3,8-divinyl protochlorophyllide a + NADPH + H+ + hν => NADP+ + 3,8-divinyl chlorophyllide a (EC 1.3.1.33)
   enzyme: 3,8-divinyl-protochlorophyllide oxidoreductase, encoded by Brara.K00087, Brara.H03078, Brara.A01714, Brara.J00197, Brara.J00901

Genes (23): Brara.E02642, Brara.E00173, Brara.D02466, Brara.J00187, Brara.I05534, Brara.J00097, Brara.J02031, Brara.F00532, Brara.K00442, Brara.B02858, Brara.C00575, Brara.K01115, Brara.K01553, Brara.A01508, Brara.I03920, Brara.G01716, Brara.C01149, Brara.J01214, Brara.K00087, Brara.H03078, Brara.A01714, Brara.J00197, Brara.J00901

This is the pathway 3,8-divinyl-chlorophyllide a biosynthesis I (aerobic, light-dependent)

Identifier: CHLOROPHYLL-SYN
Synonyms: light-dependent aerobic 3,8-divinyl-chlorophyllide a biosynthesis I; light-dependent aerobic chlorophyllide a biosynthesis I
Pathway class: Chlorophyllide a Biosynthesis
Linked pathways: chlorophyllide a -> chlorophyll a biosynthesis I; uroporphyrinogen-III -> tetrapyrrole biosynthesis I (from glutamate)
Evidence in the reference record: computational, experimental
References: PMID 1392602, 7889936, 20127142, 8616232

Summary (from the reference record of this pathway):
General Information: Chlorophyll is a green photosynthetic pigment found in photosynthetic plants, algae, and bacteria. Its name is derived from ancient Greek: chloros = green and phyllon = leaf. Chlorophyll absorbs mostly in the blue and, to a lesser extent, red portions of the electromagnetic spectrum, hence its intense green color. There are several variants of chlorophyll (for example, see chlorophyll cycle for the biosynthesis of chlorophyll b and bacteriochlorophyll a biosynthesis for the biosynthesis of bacteriochlorophyll a). T This pathway describes the formation of chlorophyllide a, an important intermediate in the biosynthesis of all chlorophylls. About This Pathway The biosynthetic pathway of chlorophylls begins with the condensation of eight molecules of 5-aminolevulinate (ALA, originating from L-glutamate) to uroporphyrinogen-III, the first cyclic tetrapyrrole (see tetrapyrrole biosynthesis I (from glutamate)). This compound is then sequentially converted to protoporphyrin IX, which is the branch-point intermediate to hemes and chlorophylls. The incorporation of Mg2+ into protoporphyrin IX occurs at the next step, resulting in the formation of Mg-protoporphyrin (MgP). A methyl transferase subsequently converts MgP into magnesium-protoporphyrin IX 13-monomethyl ester (MgPMME), which is the substrate for a cyclase reaction, involving molecular oxygen. The cyclase forms 3,8-divinyl protochlorophyllide a, an intermediate that contains a fifth ring (ring E), characteristic of all chlorophylls. Finally, a combined action by 3,8-divinyl protochlorophyllide a 8-vinyl-reductase (NADPH) and protochlorophyllide oxidoreductase results in the light-dependent formation of chlorophyllide a. This biosynthetic pathway, which occurs in all aerobic photosynthetic organisms, has been described through genetic analysis of bacterial mutants and in vitro reconstitution of individual reactions [PMID 9442890, 12242396, 14617630].
